Organism: Gracilibacillus ureilyticus. Proteins placed by automatic annotation (unreviewed entries).

Sub-pathway: D-alanine from L-alanine
Step 1 of 1: alanine racemase (EC 5.1.1.1). Genes: SAMN04487944_103261 (A0A1H9NQB4)
  L-alanine = D-alanine [RHEA:20249]

Pathway: D-alanine biosynthesis (amino-acid biosynthesis) in Gracilibacillus ureilyticus.
